MapMan bin: RNA processing > organelle machinery > RNA modification > C-to-U RNA editing > PPR-type RNA editing factor activities > RNA editing factor (MEF8-group)
Species: Arabidopsis thaliana
Database: MapMan bin assignment (PLAZA 5.0)
Identifier: 16.11.3.3.4.6
Parent bin: RNA processing > organelle machinery > RNA modification > C-to-U RNA editing > PPR-type RNA editing factor activities

Genes assigned to this bin (4):
- AT1G29710 (Tetratricopeptide repeat (TPR)-like superfamily protein)
- AT2G34370 (Pentatricopeptide repeat (PPR) superfamily protein)
- MEF8 (Tetratricopeptide repeat (TPR)-like superfamily protein)
- MEF8S (Pentatricopeptide repeat (PPR) superfamily protein)
